Path2Models BMID000000141541: Reactions with no subsystem
Organism: Drosophila willistoni
18 reactions and 37 genes.

- CoA + ATP + 3-hydroxypropanoate ⇌ 3-hydroxypropanoyl-CoA(4-) + ADP + phosphate in the intracellular. R03157 (EC 3.1.2.4, 6.2.1.-), encoded by Hibch.
- 3'-phosphoadenosine-5'-phosphosulfate + Chondroitin ⇌ Chondroitin 4-sulfate + adenosine 3',5'-bisphosphate in the intracellular. 3'-Phosphoadenylylsulfate:chondroitin 4'-sulfotransferase (EC 2.8.2.5), encoded by LOC6643520.
- cholesterol ⇌ cholesta-5,7-dien-3beta-ol in the intracellular. R08131, encoded by nvd.
- H(+) + 3-methyl-2-oxobutanoate + Enzyme N6-(lipoyl)lysine ⇌ CO(2) + [Dihydrolipoyllysine-residue (2-methylpropanoyl)transferase] S-(2-methylpropanoyl)dihydrolipoyllysine in the intracellular. 3-methyl-2-oxobutanoate:[dihydrolipoyllysine-residue (2-methylpropanoyl)transferase] lipoyllysine 2-oxidoreductase (decarboxylating, acceptor-2-methylpropanoylating) (EC 1.2.4.4), encoded by BckdhA or LOC6652703.
- H(+) + (S)-3-methyl-2-oxovalerate + Enzyme N6-(lipoyl)lysine ⇌ CO(2) + [Dihydrolipoyllysine-residue (2-methylpropanoyl)transferase] S-(2-methylbutanoyl)dihydrolipoyllysine in the intracellular. (S)-3-Methyl-2-oxopentanoate:[dihydrolipoyllysine-residue (2-methylpropanoyl)transferase] lipoyllysine 2-oxidoreductase (decarboxylating, acceptor-2-methylpropanoylating) (EC 1.2.4.4), encoded by BckdhA or LOC6652703.
- H(+) + 4-methyl-2-oxopentanoate + Enzyme N6-(lipoyl)lysine ⇌ CO(2) + [Dihydrolipoyllysine-residue (2-methylpropanoyl)transferase] S-(3-methylbutanoyl)dihydrolipoyllysine in the intracellular. 4-methyl-2-oxopentanoate:[dihydrolipoyllysine-residue (2-methylpropanoyl)transferase] lipoyllysine 2-oxidoreductase (decarboxylating, acceptor-2-methylpropanoylating) (EC 1.2.4.4), encoded by BckdhA or LOC6652703.
- CoA + pyruvate + NAD(+) ⇌ NADH(2-) + CO(2) + acetyl-CoA(4-) in the intracellular. pyruvate:NAD+ 2-oxidoreductase (CoA-acetylating) (EC 1.2.1.-, 1.2.1.51, 1.2.4.1, 1.8.1.4, 2.3.1.12), encoded by Pdhb or LOC6645678 or muc or LOC6648400 or LOC6648399.
- acetyl-CoA(4-) + Carboxybiotin-carboxyl-carrier protein ⇌ malonyl-CoA(5-) + Holo-[carboxylase] in the intracellular. Acetyl-CoA:carbon-dioxide ligase (ADP-forming) (EC 6.4.1.2), encoded by ACC.
- ATP + bicarbonate + Holo-[carboxylase] ⇌ Carboxybiotin-carboxyl-carrier protein + ADP + phosphate in the intracellular. biotin-carboxyl-carrier-protein:carbon-dioxide ligase (ADP-forming) (EC 6.3.4.14), encoded by ACC.
- CoA + 2-oxoglutarate + NAD(+) ⇌ NADH(2-) + CO(2) + succinyl-CoA(5-) in the intracellular. 2-Oxoglutarate dehydrogenase complex (EC 1.2.1.52, 1.2.4.2, 1.8.1.4, 2.3.1.61), encoded by LOC6648227 or LOC6645678 or Nc73EF or LOC6642921.
- 2 H(+) + 2-oxoglutarate + Enzyme N6-(lipoyl)lysine ⇌ CO(2) + [Dihydrolipoyllysine-residue succinyltransferase] S-succinyldihydrolipoyllysine in the intracellular. 2-oxoglutarate:[dihydrolipoyllysine-residue succinyltransferase]-lipoyllysine 2-oxidoreductase (decarboxylating, acceptor-succinylating) (EC 1.2.4.2), encoded by LOC6648227 or LOC6645678 or Nc73EF or LOC6642921.
- H(+) + NADH(2-) + methylglyoxal ⇌ lactaldehyde + NAD(+) in the intracellular. Lactaldehyde:NAD+ 1-oxidoreductase (EC 1.1.1.21), encoded by Dwil_GK14636 or LOC6638528 or LOC6639187 or Akr1B or LOC6643337.
- H(+) + lactaldehyde + NADPH ⇌ propane-1,2-diol + NADP(+) in the intracellular. Propane-1,2-diol:NAD+ 1-oxidoreductase (EC 1.1.1.21), encoded by Dwil_GK14636 or LOC6638528 or LOC6639187 or Akr1B or LOC6643337.
- H2O + prop-2-ynal + NAD(+) ⇌ 2 H(+) + NADH(2-) + propynoate in the intracellular. 2-Propyn-1-al:NAD+ oxidoreductase (EC 1.2.1.3), encoded by LOC6646977 or Aldh7A1 or Aldh.
- isocitrate(3-) ⇌ citrate in the intracellular. citrate hydroxymutase (EC 4.2.1.3), encoded by Irp-1A or LOC6646843 or mAcon2 or mAcon1 or Dwil_GK22582.
- 2 H2O + formaldehyde ⇌ methanol + hydrogen peroxide in the intracellular. methanol:hydrogen-peroxide oxidoreductase (EC 1.11.1.21, 1.11.1.6, 1.11.1.7), encoded by LOC6645533 or LOC6646213 or LOC6646697 or Prx6a.
- AH2 + fumarate(2-) ⇌ succinate(2-) + an oxidized electron acceptor in the intracellular. succinate:acceptor oxidoreductase (EC 1.3.99.1), encoded by SdhC or SdhCL or SdhB or SdhA or SdhD or SdhBL.
- glycine + L-tyrosine zwitterion + L-aspartate(1-) + L-lysinium(1+) + L-threonine zwitterion + L-isoleucine zwitterion + L-leucine zwitterion + L-valine zwitterion + L-argininium(1+) + L-asparagine zwitterion + glutamate(1-) + L-glutamine zwitterion + L-proline + L-histidine zwitterion + L-alanine zwitterion + L-serine + L-cysteine zwitterion + L-methionine zwitterion + L-phenylalanine + L-tryptophan zwitterion + AMP + GMP(3-) + CMP + UMP(2-) + dAMP + dGMP(2-) + dCMP(2-) + dTMP + glycogen + ATP → ADP + phosphate + biomass in the biomass. BIOMASS_REACTION, no gene assigned.